Organism: Ovis aries

Ligands in cell-cell communication lists:
SCRG1: listed by ConnectomeDB2025; inferred from the human pair; PMID 24413464

Receptor: BST1